MapMan bin: Cell cycle organisation > organelle division > plastid division > peptidoglycan system > UDP-N-acetylmuramic acid pentapeptide formation > enzyme MurE
Species: Zoysia japonica ssp. nagirizaki
Database: MapMan bin assignment (PLAZA 5.0)
Identifier: 13.6.1.8.2.3
Parent bin: Cell cycle organisation > organelle division > plastid division > peptidoglycan system > UDP-N-acetylmuramic acid pentapeptide formation

Genes assigned to this bin (1):
- Zjn_sc00102.1.g00600.1.sm.mkhc
